CTP biosynthesis via de novo pathway in Actinomadura hallensis

Class: Pyrimidine metabolism. Proteins placed by automatic annotation (unreviewed entries).

Sub-pathway: UDP from UMP (UMPK route)
Step 1 of 1: UMP kinase (EC 2.7.4.22). Genes: pyrH (FHX41_4223, A0A543IIV1)
  UMP + ATP = UDP + ADP [RHEA:24400]

Sub-pathway: CTP from UDP
Step 2 of 2: CTP synthase (glutamine hydrolyzing) (EC 6.3.4.2). Genes: pyrG (FHX41_3612, A0A543IH43)
  UTP + L-glutamine + ATP + H2O = CTP + L-glutamate + ADP + phosphate + 2 H(+) [RHEA:26426]
  L-glutamine + H2O = L-glutamate + NH4(+) [RHEA:15889]
  UTP + NH4(+) + ATP = CTP + ADP + phosphate + 2 H(+) [RHEA:16597]
